Organism: Triticum urartu

Inferred computationally, by protein orthology, from the curated rice pathway; names of forms and residue numbers follow that pathway's proteins.

Steps, following the curated links (steps without a link are placed after those that make their inputs):

Step 1. Sterol 14-demethylase
Reaction: NADPH + O2 + obtusifoliol + H+ -> H2O + NADP+ + HCOOH + (4alpha)-methyl-(5alpha)-ergosta-8,14,24(28)-trien-3beta-ol
Compartment: cytosol
Enzyme or catalyst: Homologues of cytochrome P450 (LOC_OS05G34380.1), sterol 14-demethylase activity (EC 1.14.14.154)
Where:
  HCOOH = formate
  Homologues of cytochrome P450 (LOC_OS05G34380.1) = any of LOC125555410, LOC125529326, LOC125506824, LOC125530453, LOC125506823, LOC125506825
Leads to: step 2

Step 2. (4alpha)-methyl-(5alpha)-ergosta-8,14,24(28)-trien-3beta-ol+NADPH->4alpha-methylfecosterol+NADP+
Reaction: (4alpha)-methyl-(5alpha)-ergosta-8,14,24(28)-trien-3beta-ol + NADPH -> 4alpha-methylfecosterol + NADP+
Compartment: cytosol
Enzyme or catalyst: Homologues of delta14-sterol reductase (LOC_OS01G25189.1), Delta14-sterol reductase activity (EC 1.3.1.70)
Where:
  Homologues of delta14-sterol reductase (LOC_OS01G25189.1) = any of FK, TuG1812G0100004624.01
Leads to: step 3

Step 3. 4alpha-methylfecosterol->24-methylenelophenol
Reaction: 4alpha-methylfecosterol -> 24-methylenelophenol
Compartment: cytosol
Enzyme or catalyst: LOC125542552, cholestenol delta-isomerase activity (EC 5.3.3.5)
Where:
  24-methylenelophenol = 24-methylidenelophenol
Leads to: step 4

Step 4. 24-methylenesterol C-methyltransferase
Reaction: 24-methylenelophenol + AdoMet -> 24-ethylidenelophenol + AdoHcy
Compartment: cytosol
Enzyme or catalyst: Homologues of C-methyltransferase (LOC_OS03G04340.1), 24-methylenesterol C-methyltransferase activity (EC 2.1.1.143)
Where:
  AdoMet = S-adenosyl-L-methionine zwitterion
  24-ethylidenelophenol = (Z)-24-ethylidenelophenol
  AdoHcy = S-adenosyl-L-homocysteine zwitterion
  Homologues of C-methyltransferase (LOC_OS03G04340.1) = any of LOC125512605

Step 5. Farnesyl-diphosphate farnesyltransferase
Reaction: FAPP -> PPi + PSQPP
Compartment: cytosol
Enzyme or catalyst: LOC125511040, obsolete farnesyl-diphosphate farnesyltransferase activity (EC 2.5.1.21)
Where:
  FAPP = 2-trans,6-trans-farnesyl diphosphate(3-)
  PSQPP = presqualene diphosphate
Leads to: step 6

Step 6. presqualene diphosphate+NAD(P)H->squalene+NAD(P)++diphosphate
Reaction: PSQPP + NAD(P)H -> SQNE + NAD(P)+ + PPi
Compartment: cytosol
Enzyme or catalyst: LOC125511040, obsolete farnesyl-diphosphate farnesyltransferase activity (EC 2.5.1.21)
Where:
  NAD(P)H = any of NADH, NADPH
  SQNE = squalene
  NAD(P)+ = any of NAD+, NADP+

Step 7. S-adenosyl-L-methionine+cycloartenol->S-adenosyl-L-homocysteine+24-methylenecycloartenol
Reaction: AdoMet + cycloartenol -> AdoHcy + 24-methylenecycloartenol
Compartment: cytosol
Enzyme or catalyst: SMT1, sterol 24-C-methyltransferase activity (EC 2.1.1.41)

Step 8. 5-dehydro episterol+NADPH->24-methylenecholesterol+NADP+
Reaction: 5-dehydro episterol + NADPH -> 24-methylenecholesterol + NADP+
Compartment: cytosol
Enzyme or catalyst: DWF5, 7-dehydrocholesterol reductase activity (EC 1.3.1.21)

Genes (13): DWF5, FK, LOC125506823, LOC125506824, LOC125506825, LOC125511040, LOC125512605, LOC125529326, LOC125530453, LOC125542552, LOC125555410, SMT1, TuG1812G0100004624.01

These steps make up the pathway: Sterol biosynthesis
Plant Reactome R-TUR-1119370; GO: sterol biosynthetic process (GO:0016126)

Parent pathway: Secondary metabolism